Hydrogen sulfide biosynthesis in Botryotinia calthae

Class: Sulfur metabolism. Proteins placed by automatic annotation (unreviewed entries).

Sub-pathway: sulfite from sulfate
Step 1 of 3: sulfate adenylyltransferase (EC 2.7.7.4); adenylyl-sulfate kinase (EC 2.7.1.25). Genes: MET3 (BOTCAL_0165g00150, A0A4Y8D447)
  sulfate + ATP + H(+) = adenosine 5'-phosphosulfate + diphosphate [RHEA:18133]
  adenosine 5'-phosphosulfate + ATP = 3'-phosphoadenylyl sulfate + ADP + H(+) [RHEA:24152]
Step 2 of 3: adenylyl-sulfate kinase (EC 2.7.1.25). Genes: BOTCAL_0352g00110 (A0A4Y8CSK4)
  adenosine 5'-phosphosulfate + ATP = 3'-phosphoadenylyl sulfate + ADP + H(+) [RHEA:24152]
